Organism: Chara braunii
Source: MapMan bin assignment (PLAZA 5.0)

Genes assigned to this bin (2):
- CBR_g29340
- CBR_g21041

MapMan bin: Secondary metabolism > terpenoids > carotenoid biosynthesis > carotenes > phytoene synthase (PSY)
Identifier: 9.1.6.1.1
Parent bin: Secondary metabolism > terpenoids > carotenoid biosynthesis > carotenes
